# Folate biosynthesis - Blautia hansenii
KEGG pathway bhan00790
Organism: Blautia hansenii (Prokaryotes > Bacteria > Clostridia > Blautia)
Genes are placed on KEGG's reference pathway by orthology. The organism may not use every step.
Class: Metabolism > Metabolism of cofactors and vitamins

Tetrahydrofolate biosynthesis, GTP => THF (module M00126, partly present)
1. GTP => Formamidopyrimidine nucleoside triphosphate. GTP + H2O <=> Formamidopyrimidine nucleoside triphosphate (R00428, EC 3.5.4.16). Catalysed by GTP cyclohydrolase IA: folE (CGC63_06855).
2. Formamidopyrimidine nucleoside triphosphate => 2,5-Diaminopyrimidine nucleoside triphosphate. Formamidopyrimidine nucleoside triphosphate + H2O <=> 2,5-Diaminopyrimidine nucleoside triphosphate + Formate (R05046, EC 3.5.4.16). Catalysed by GTP cyclohydrolase IA: folE.
3. 2,5-Diaminopyrimidine nucleoside triphosphate <=> 2,5-Diamino-6-(5'-triphosphoryl-3',4'-trihydroxy-2'-oxopentyl)-amino-4-oxopyrimidine (R05048, EC 3.5.4.16). Catalysed by GTP cyclohydrolase IA: folE.
4. 2,5-Diamino-6-(5'-triphosphoryl-3',4'-trihydroxy-2'-oxopentyl)-amino-4-oxopyrimidine => 7,8-Dihydroneopterin 3'-triphosphate. 7,8-Dihydroneopterin 3'-triphosphate + H2O <=> 2,5-Diamino-6-(5'-triphosphoryl-3',4'-trihydroxy-2'-oxopentyl)-amino-4-oxopyrimidine (R04639, EC 3.5.4.16). Catalysed by GTP cyclohydrolase IA: folE.
5. 7,8-Dihydroneopterin 3'-triphosphate => Dihydroneopterin phosphate. Reaction R04638. No gene is listed for this step.
6. Dihydroneopterin phosphate => 7,8-Dihydroneopterin. Reaction R04621. No gene is listed for this step.
7. 7,8-Dihydroneopterin => 6-(Hydroxymethyl)-7,8-dihydropterin. 7,8-Dihydroneopterin <=> Glycolaldehyde + 6-(Hydroxymethyl)-7,8-dihydropterin (R03504, EC 4.1.2.25). Catalysed by dihydroneopterin aldolase / 2-amino-4-hydroxy-6-hydroxymethyldihydropteridine diphosphokinase: CGC63_06870.
8. 6-(Hydroxymethyl)-7,8-dihydropterin => 6-Hydroxymethyl-7,8-dihydropterin diphosphate. ATP + 6-(Hydroxymethyl)-7,8-dihydropterin <=> AMP + 6-Hydroxymethyl-7,8-dihydropterin diphosphate (R03503, EC 2.7.6.3). Catalysed by dihydroneopterin aldolase / 2-amino-4-hydroxy-6-hydroxymethyldihydropteridine diphosphokinase: CGC63_06870.
9. From the product of step 7: 6-(Hydroxymethyl)-7,8-dihydropterin => Dihydropteroate. 6-(Hydroxymethyl)-7,8-dihydropterin + 4-Aminobenzoate <=> Dihydropteroate + H2O (R03066, EC 2.5.1.15). Catalysed by dihydropteroate synthase: folP (CGC63_06865).
10. From the product of step 8: 6-Hydroxymethyl-7,8-dihydropterin diphosphate => Dihydropteroate. 6-Hydroxymethyl-7,8-dihydropterin diphosphate + 4-Aminobenzoate <=> Diphosphate + Dihydropteroate (R03067, EC 2.5.1.15). Catalysed by dihydropteroate synthase: folP.
11. Dihydropteroate => Dihydrofolate. ATP + Dihydropteroate + L-Glutamate <=> ADP + Orthophosphate + Dihydrofolate (R02237, EC 6.3.2.12, 6.3.2.17). Catalysed by dihydrofolate synthase / folylpolyglutamate synthase: CGC63_06850, CGC63_12930.
12. Dihydrofolate <=> Tetrahydrofolate. Tetrahydrofolate + NAD+ <=> Dihydrofolate + NADH + H+ (R00936, EC 1.5.1.3). Catalysed by dihydrofolate reductase: CGC63_04445. Alternatively: Tetrahydrofolate + NADP+ <=> Dihydrofolate + NADPH + H+ (R00939, EC 1.5.1.3). Catalysed by dihydrofolate reductase: CGC63_04445.

Further reactions
  GTP => 2,5-Diamino-6-(5-phospho-D-ribosylamino)pyrimidin-4(3H)-one. GTP + 4 H2O <=> Formate + 2,5-Diamino-6-(5-phospho-D-ribosylamino)pyrimidin-4(3H)-one + 2 Orthophosphate (R00425, EC 3.5.4.25). Catalysed by 3,4-dihydroxy 2-butanone 4-phosphate synthase / GTP cyclohydrolase II: CGC63_10050.
  Dihydrofolate <=> Folate. Dihydrofolate + NAD+ <=> Folate + NADH + H+ (R02235, EC 1.5.1.3). Catalysed by dihydrofolate reductase: CGC63_04445.
  Folate => Tetrahydrofolate. Tetrahydrofolate + 2 NAD+ <=> Folate + 2 NADH + 2 H+ (R00937, EC 1.5.1.3). Catalysed by dihydrofolate reductase: CGC63_04445.
  Tetrahydrofolate <=> THF-L-glutamate. ATP + Tetrahydrofolate + L-Glutamate <=> ADP + Orthophosphate + THF-L-glutamate (R00942, EC 6.3.2.17). Catalysed by dihydrofolate synthase / folylpolyglutamate synthase: CGC63_06850, CGC63_12930.
  Folate => Tetrahydrofolate. Tetrahydrofolate + 2 NADP+ <=> Folate + 2 NADPH + 2 H+ (R00940, EC 1.5.1.3). Catalysed by dihydrofolate reductase: CGC63_04445.
  Dihydrofolate <=> Folate. Dihydrofolate + NADP+ <=> Folate + NADPH + H+ (R02236, EC 1.5.1.3). Catalysed by dihydrofolate reductase: CGC63_04445.
  7,8-Dihydrobiopterin => Tetrahydrobiopterin. Tetrahydrobiopterin + NADP+ <=> 7,8-Dihydrobiopterin + NADPH + H+ (R11765, EC 1.5.1.3). Catalysed by dihydrofolate reductase: CGC63_04445.
  Molybdoenzyme molybdenum cofactor => Cytidylyl molybdenum cofactor. Molybdoenzyme molybdenum cofactor + CTP <=> Cytidylyl molybdenum cofactor + Diphosphate (R11582, EC 2.7.7.76). Catalysed by molybdenum cofactor cytidylyltransferase: CGC63_05560.
  Chorismate => 4-Amino-4-deoxychorismate. Chorismate + L-Glutamine <=> 4-Amino-4-deoxychorismate + L-Glutamate (R01716, EC 2.6.1.85). Catalysed by para-aminobenzoate synthetase component II: CGC63_06845; para-aminobenzoate synthetase component I: pabB (CGC63_06840).
  4-Amino-4-deoxychorismate => 4-Aminobenzoate. 4-Amino-4-deoxychorismate <=> 4-Aminobenzoate + Pyruvate (R05553, EC 4.1.3.38). Catalysed by 4-amino-4-deoxychorismate lyase: CGC63_06835.
  THF-polyglutamate <=> THF-polyglutamate. ATP + THF-polyglutamate(n) + L-Glutamate <=> ADP + Orthophosphate + THF-polyglutamate(n+1) (R04241, EC 6.3.2.17). Catalysed by dihydrofolate synthase / folylpolyglutamate synthase: CGC63_06850, CGC63_12930.
